A KEGG organism pathway
Organism: Candidatus Thiodictyon syntrophicum (Prokaryotes > Bacteria > other Gammaproteobacteria > Thiodictyon)
Genes are placed on KEGG's reference pathway by orthology. The organism may not use every step.
Only part of this genome's gene assignments is listed here.

Reactions:
L-Aspartate => 4-Phospho-L-aspartate. ATP + L-Aspartate <=> ADP + 4-Phospho-L-aspartate (R00480, EC 2.7.2.4). Catalysed by aspartate kinase: THSYN_27800.
Sulfate => Adenylyl sulfate. ATP + Sulfate <=> Diphosphate + Adenylyl sulfate (R00529, EC 2.7.7.4). Catalysed by bifunctional enzyme CysN/CysC: THSYN_31870; sulfate adenylyltransferase subunit 2: THSYN_31875; sulfate adenylyltransferase: THSYN_16390.
Pyruvate + L-Aspartate 4-semialdehyde => (2S,4S)-4-Hydroxy-2,3,4,5-tetrahydrodipicolinate. L-Aspartate 4-semialdehyde + Pyruvate <=> (2S,4S)-4-Hydroxy-2,3,4,5-tetrahydrodipicolinate + H2O (R10147, EC 4.3.3.7). Catalysed by 4-hydroxy-tetrahydrodipicolinate synthase: THSYN_24405.
(2S,4S)-4-Hydroxy-2,3,4,5-tetrahydrodipicolinate => 2,3,4,5-Tetrahydrodipicolinate. 2,3,4,5-Tetrahydrodipicolinate + NAD+ + H2O <=> (2S,4S)-4-Hydroxy-2,3,4,5-tetrahydrodipicolinate + NADH + H+ (R04198, EC 1.17.1.8). Catalysed by 4-hydroxy-tetrahydrodipicolinate reductase: THSYN_07995.
(2S,4S)-4-Hydroxy-2,3,4,5-tetrahydrodipicolinate => 2,3,4,5-Tetrahydrodipicolinate. 2,3,4,5-Tetrahydrodipicolinate + NADP+ + H2O <=> (2S,4S)-4-Hydroxy-2,3,4,5-tetrahydrodipicolinate + NADPH + H+ (R04199, EC 1.17.1.8). Catalysed by 4-hydroxy-tetrahydrodipicolinate reductase: THSYN_07995.

Other genes on the map:
THSYN_10800: aspartate-semialdehyde dehydrogenase [K00133; EC 1.2.1.11]

This pathway is Monobactam biosynthesis - Candidatus Thiodictyon syntrophicum.
KEGG pathway tsy00261
Class: Metabolism > Biosynthesis of other secondary metabolites
